One subsystem of Worm-GEM, a genome-scale metabolic model of Caenorhabditis elegans, version 2.1.0: 17 reactions and 12 genes.

1. M4B Phosphoethanolaminyl Transferase, Endoplasmic Reticulum
   mem2emgacpail heparan sulfate + PE-LD pool → 1,2-diacylglycerol-LD-PE pool + Mannosyl-3-(Phosphoethanolaminyl-Mannosyl)-Glucosaminyl-Acylphosphatidylinositol (M4A))  (endoplasmic reticulum)
   Genes: F49E8.8 and pigg-1
   Evidence: PMID 15208306, 15632136

2. M4A Transamidase, Endoplasmic Reticulum, EC 1.4.3.14
   glycophosphatidylinositol-(GPI)-anchored-protein-precursor + Mannosyl-3-(Phosphoethanolaminyl-Mannosyl)-Glucosaminyl-Acylphosphatidylinositol (M4A)) → gpi_sig + Mannosyl-3-(Phosphoethanolaminyl-Mannosyl)-Glucosaminyl-Acylphosphatidylinositol-Protein (M4A)  (endoplasmic reticulum)
   Genes: pigs-1 and pigu-1 and pigk-1 and gpaa-1
   Evidence: PMID 10727241, 11483512, 12802054, 15208306, 9356492, 9468317

3. Phosphatidylinositol-3,4-Bisphosphate 4-Phosphatase, EC 3.1.3.66
   H2O + phosphatidylinositol-4,5-bisphosphate ⇌ 1-phosphatidyl-1D-myo-inositol-5-phosphate + Pi  (nucleus)
   Evidence: PMID 11756679, 7556092, 7567999, 9295334, 9356448

4. Phosphatidylinositol-3,4,5-Trisphosphate 3-Phosphatase, EC 3.1.3.67
   1-phosphatidyl-1D-myo-inositol-5-phosphate + H2O → PI pool + Pi  (nucleus)
   Evidence: PMID 7556092, 9367831

5. Phosphatidylinositol 3-Kinase, EC 2.7.1.137
   1-phosphatidyl-1D-myo-inositol-5-phosphate + ATP → ADP + H+ + phosphatidylinositol-3,5-bisphosphate  (nucleus)
   Genes: piki-1
   Evidence: PMID 10358929, 11493657, 9043658, 9211928

6. 1-Phosphatidylinositol 4-Kinase, EC 2.7.1.67
   1-phosphatidyl-1D-myo-inositol-5-phosphate + ATP → ADP + H+ + phosphatidylinositol-4,5-bisphosphate  (Golgi apparatus)
   Genes: pifk-1B [pifk-1] or pifk-1A [Y75B8A.24]
   Evidence: PMID 10358929, 11493657, 7961848, 9211928

7. Phosphatidylinositol 3-Kinase, EC 2.7.1.137
   1-phosphatidyl-1D-myo-inositol-5-phosphate + ATP → ADP + H+ + phosphatidylinositol-4,5-bisphosphate  (endoplasmic reticulum)
   Genes: pifk-1B [pifk-1] or pifk-1A [Y75B8A.24]
   Evidence: PMID 10358929, 11493657, 9043658, 9211928

8. 1-Phosphatidylinositol-4-Phosphate 5-Kinase, EC 2.7.1.68
   1-phosphatidyl-1D-myo-inositol-3-phosphate + ATP → ADP + H+ + phosphatidylinositol-3,5-bisphosphate  (Golgi apparatus)
   Genes: ppk-1
   Evidence: PMID 10231032, 10358929, 11493657, 9211928

9. 1-Phosphatidylinositol-4-Phosphate 5-Kinase, EC 2.7.1.68
   ATP + phosphatidylinositol-3,5-bisphosphate → ADP + H+ + phosphatidylinositol-3,4,5-trisphosphate  (Golgi apparatus)
   Genes: ppk-1
   Evidence: PMID 10231032, 10358929, 11493657, 9211928

10. 1-Phosphatidylinositol-4-Phosphate 5-Kinase, EC 2.7.1.68
   1-phosphatidyl-1D-myo-inositol-3-phosphate + ATP → ADP + H+ + phosphatidylinositol-3,5-bisphosphate  (nucleus)
   Evidence: PMID 10231032, 10358929, 11493657, 9211928

11. 1-Phosphatidylinositol-4-Phosphate 5-Kinase, EC 2.7.1.68
   1-phosphatidyl-1D-myo-inositol-3-phosphate + ATP → ADP + H+ + phosphatidylinositol-3,5-bisphosphate  (endoplasmic reticulum)
   Genes: ppk-2
   Evidence: PMID 10231032, 10358929, 11493657, 9211928

12. 1-Phosphatidylinositol-4-Phosphate 5-Kinase, EC 2.7.1.68
   ATP + phosphatidylinositol-3,5-bisphosphate → ADP + H+ + phosphatidylinositol-3,4,5-trisphosphate  (endoplasmic reticulum)
   Genes: ppk-2
   Evidence: PMID 10231032, 10358929, 11493657, 9211928

13. Phospholipase D, EC 3.1.4.4
   H2O + PI pool → H+ + inositol + phosphatidate-LD-PI pool  (cytosol)
   Genes: pld-1
   Evidence: PMID 3135804

14. Phospholipase D, EC 3.1.4.4
   H2O + PI pool → H+ + inositol + phosphatidate-LD-PI pool  (Golgi apparatus)
   Genes: pld-1
   Evidence: PMID 3135804

15. Phospholipase D, EC 3.1.4.4
   H2O + PI pool → H+ + inositol + phosphatidate-LD-PI pool  (endoplasmic reticulum)
   Genes: pld-1
   Evidence: PMID 3135804

16. Phosphatidylinositol-3,4-Bisphosphate 4-Phosphatase, EC 3.1.3.66
   H2O + phosphatidylinositol-4,5-bisphosphate ⇌ 1-phosphatidyl-1D-myo-inositol-5-phosphate + Pi  (mitochondria)
   Evidence: PMID 11756679, 7556092, 7567999, 9295334, 9356448

17. 1-Phosphatidylinositol 4-Kinase, EC 2.7.1.67
   1-phosphatidyl-1D-myo-inositol-5-phosphate + ATP → ADP + H+ + phosphatidylinositol-4,5-bisphosphate  (mitochondria)
   Genes: pifk-1B [pifk-1] or pifk-1A [Y75B8A.24]
   Evidence: PMID 10358929, 11493657, 7961848, 9211928

Genes: pigs-1, pigu-1, pigk-1, gpaa-1, F49E8.8, pigg-1, ppk-1, ppk-2, pifk-1B, pifk-1A, piki-1, pld-1

Subsystem: Phosphatidylinositol phosphate metabolism